Solute transport > carrier-mediated transport > APC superfamily > APC family
Sequoiadendron giganteum, MapMan bin assignment (PLAZA 5.0)

Identifier: 24.2.3.5
Parent bin: Solute transport > carrier-mediated transport > APC superfamily
Child terms with annotated genes: Solute transport > carrier-mediated transport > APC superfamily > APC family > amino acid transporter (LAT) (9); Solute transport > carrier-mediated transport > APC superfamily > APC family > cationic amino acid transporter (CAT) (13); Solute transport > carrier-mediated transport > APC superfamily > APC family > gamma-aminobutyric acid transporter (GABP) (1)

Solute transport > carrier-mediated transport > APC superfamily > APC family > amino acid transporter (LAT) (9):
SEGI_21316, SEGI_34664, SEGI_35261, SEGI_17005, SEGI_00306, SEGI_20566, SEGI_10187, SEGI_30139, SEGI_36698

Solute transport > carrier-mediated transport > APC superfamily > APC family > cationic amino acid transporter (CAT) (13):
SEGI_03311, SEGI_04446, SEGI_04599, SEGI_05470, SEGI_11162, SEGI_16335, SEGI_22002, SEGI_23707, SEGI_28511, SEGI_28901, SEGI_33488, SEGI_33545, SEGI_36282

Solute transport > carrier-mediated transport > APC superfamily > APC family > gamma-aminobutyric acid transporter (GABP) (1):
SEGI_05786
